Glycolysis in Thermostichus lividus PCC 6715

Genome GCF_002754935.1 (Cyanobacteriota); 11 of 18 orthologous groups present.

- Glk, Glucokinase (COG0837; EC 2.7.1.2): BRW62_RS04440 (WP_099798448.1, 326 aa)
- Pgi, Glucose-6-phosphate isomerase (COG0166; EC 5.3.1.9): BRW62_RS08690 (WP_237269080.1, 387 aa)
- PfkA, 6-phosphofructokinase, ATP- or PPi-dependent (COG0205; EC 2.7.1.11;EC 2.7.1.90): BRW62_RS07440 (WP_099798919.1, 371 aa)
- RbsK, 6-phosphofructokinase, ribokinase family (COG0524; EC 2.7.1.11): BRW62_RS11620 (WP_099799556.1, 327 aa)
- Fba, Fructose bisphosphate aldolase, class II (COG0191; EC 4.1.2.13): BRW62_RS14645 (WP_250644929.1, 240 aa), BRW62_RS14650 (WP_250644930.1, 119 aa)
- TpiA, Triosephosphate isomerase (COG0149; EC 5.3.1.1): BRW62_RS05935 (WP_099798681.1, 240 aa)
- GapA, Glyceraldehyde-3-phosphate dehydrogenase (COG0057; EC 1.2.1.12): BRW62_RS04805 (WP_099798505.1, 340 aa), BRW62_RS07610 (WP_099798947.1, 336 aa), BRW62_RS08320 (WP_249776153.1, 310 aa)
- Pgk, 3-phosphoglycerate kinase (COG0126; EC 2.7.2.3): BRW62_RS06065 (WP_099798700.1, 400 aa)
- GpmI, Phosphoglycerate mutase, BPG-independent (COG0696; EC 5.4.2.12): BRW62_RS12470 (WP_099799679.1, 532 aa)
- Eno, Enolase (COG0148; EC 4.2.1.11): BRW62_RS02350 (WP_227517639.1, 425 aa)
- PykF, Pyruvate kinase (COG0469; EC 2.7.1.40): BRW62_RS03850 (WP_099798352.1, 593 aa), BRW62_RS12330 (WP_099799657.1, 478 aa), BRW62_RS12885 (WP_099799740.1, 498 aa)
Not found in this genome: Hxk (COG5026), OxdD (COG2140), Pfk2 (COG4809), Fba1 (COG3588), FbaB (COG1830), GpmA (COG0588), ApgM (COG3635)
